One subsystem of EMBL GEMs Arthrobacter woluwensis DSM 10495, a genome-scale metabolic model of Arthrobacter woluwensis DSM 10495: 7 reactions and 3 genes.
The model file names no subsystems; reactions are grouped by the subsystem or pathway that their identifiers have in BiGG, VMH, KEGG or MetaCyc, so a group may be only a fragment of its pathway.

1. Aldehyde dehydrogenase  propanal  NAD
   H2O + NAD+ + Propanal => 2 H+ + NADH + Propionate (n-C3:0)  (cytosol)
   Genes: WP_066211288.1

2. Arabinose reductase, EC 1.1.1.2, 1.1.1.21
   L-Arabinose + H+ + NADPH <=> NADP+ + L Arabinitol  (cytosol)
   Genes: WP_066214504.1

3. Beta glucosidase  cellobiose, EC 3.2.1.21, 3.2.1.74
   H2O + Cellobiose => 2 D-Glucose  (extracellular space)
   Genes: WP_066212130.1

4. Beta glucosidase  methyl alpha D glucoside, EC 3.2.1.21
   H2O + Alpha Methyl D glucoside => D-Glucose + Methanol  (extracellular space)
   Genes: WP_066212130.1

5. Beta glucosidase, EC 3.2.1.21
   H2O + Beta Methylglucoside => D-Glucose + Methanol  (extracellular space)
   Genes: WP_066212130.1

6. FORAMD, EC 3.5.1.49
   H2O + Formamide => Formate + Ammonium  (cytosol)

7. B phosphoglucomutase, EC 5.4.2.6
   Beta D glucose 6 phosphate <=> Beta D Glucose 1 phosphate  (cytosol)

Genes: WP_066211288.1, WP_066214504.1, WP_066212130.1

Subsystem: Carbohydrates and related molecules